Chorismate biosynthesis in Solilutibacter pythonis

Class: Metabolic intermediate biosynthesis. Proteins placed by automatic annotation (unreviewed entries).

Sub-pathway: chorismate from D-erythrose 4-phosphate and phosphoenolpyruvate
Step 2 of 7: 3-dehydroquinate synthase (EC 4.2.3.4). Genes: aroB (EBB59_11700, A0A3M2HI13)
  7-phospho-2-dehydro-3-deoxy-D-arabino-heptonate = 3-dehydroquinate + phosphate [RHEA:21968]
Step 3 of 7: 3-dehydroquinate dehydratase (EC 4.2.1.10). Genes: aroQ (EBB59_07950, A0A3M2HYK1)
  3-dehydroquinate = 3-dehydroshikimate + H2O [RHEA:21096]
Step 4 of 7: shikimate dehydrogenase (NADP(+)) (EC 1.1.1.25). Genes: aroE (EBB59_03505, A0A3M2I188)
  shikimate + NADP(+) = 3-dehydroshikimate + NADPH + H(+) [RHEA:17737]
Step 5 of 7: shikimate kinase (EC 2.7.1.71). Genes: aroK (EBB59_11705, A0A3M2HMR4)
  shikimate + ATP = 3-phosphoshikimate + ADP + H(+) [RHEA:13121]
Step 6 of 7: 3-phosphoshikimate 1-carboxyvinyltransferase (EC 2.5.1.19). Genes: aroA (EBB59_01065, A0A3M2HZ21)
  3-phosphoshikimate + phosphoenolpyruvate = 5-O-(1-carboxyvinyl)-3-phosphoshikimate + phosphate [RHEA:21256]
Step 7 of 7: chorismate synthase (EC 4.2.3.5). Genes: aroC (EBB59_00290, A0A3M2HYI6)
  5-O-(1-carboxyvinyl)-3-phosphoshikimate = chorismate + phosphate [RHEA:21020]
